Ligand: alphaTry
Organism: Drosophila melanogaster
Protein name: Trypsin alpha

Receptors in cell-cell communication lists:
1. Appl (Amyloid-beta-like protein): listed by FlyPhoneDB2; other; moderate rank; prediction
2. CG11007 (Thioredoxin-related transmembrane protein 2 homolog): listed by FlyPhoneDB2; other; moderate rank; prediction
3. Cad89D (Cadherin-89D): listed by FlyPhoneDB2; other; moderate rank; prediction
4. CadN (Neural-cadherin): listed by FlyPhoneDB2; other; moderate rank; prediction
5. Gyc32E (Guanylate cyclase 32E): listed by FlyPhoneDB2; other; moderate rank; prediction
6. Ire1: listed by FlyPhoneDB2; other; moderate rank; prediction
7. N (Neurogenic locus Notch protein): listed by FlyPhoneDB2; other; moderate rank; prediction
8. PGRP-LC (Peptidoglycan-recognition protein LC): listed by FlyPhoneDB2; other; moderate rank; prediction
9. Sdc (Syndecan): listed by FlyPhoneDB2; other; moderate rank; prediction
10. Stim (Stromal interaction molecule homolog): listed by FlyPhoneDB2; other; moderate rank; prediction
11. Syb (Synaptobrevin): listed by FlyPhoneDB2; other; moderate rank; prediction
12. axo (Axotactin): listed by FlyPhoneDB2; other; moderate rank; prediction
13. crb (Protein crumbs): listed by FlyPhoneDB2; other; moderate rank; prediction
14. dtn: listed by FlyPhoneDB2; other; moderate rank; prediction
15. egr (Tumor necrosis factor family member eiger): listed by FlyPhoneDB2; other; moderate rank; prediction
16. flz (Serine protease filzig): listed by FlyPhoneDB2; other; moderate rank; prediction
17. nSyb (Neuronal synaptobrevin): listed by FlyPhoneDB2; other; moderate rank; prediction
18. sas (Putative epidermal cell surface receptor): listed by FlyPhoneDB2; other; moderate rank; prediction
19. sws (Neuropathy target esterase sws): listed by FlyPhoneDB2; other; moderate rank; prediction
20. twr: listed by FlyPhoneDB2; other; low rank; prediction